Urea cycle in Candidatus Accumulibacter regalis

Class: Nitrogen metabolism. Proteins placed by automatic annotation (unreviewed entries).

Sub-pathway: L-ornithine and urea from L-arginine
Step 1 of 1: arginase (EC 3.5.3.1). Genes: rocF (AW11_02744, A0A011R7M1)
  L-arginine + H2O = urea + L-ornithine [RHEA:20569]
